Urate degradation in Novosphingobium sediminicola

Class: Purine metabolism. Proteins placed by automatic annotation (unreviewed entries).

Sub-pathway: (S)-allantoin from urate
Step 3 of 3: 2-oxo-4-hydroxy-4-carboxy-5-ureidoimidazoline decarboxylase (EC 4.1.1.97). Genes: GGR38_002351 (A0A7W6CGG1)
  5-hydroxy-2-oxo-4-ureido-2,5-dihydro-1H-imidazole-5-carboxylate + H(+) = (S)-allantoin + CO2 [RHEA:26301]
